MapMan bin: Vesicle trafficking > multi-pathway trafficking regulation > target membrane fusion > regulation > tethering factor (TNO1)
Species: Zea mays
Database: MapMan bin assignment (MapMan store resource 537)
Identifier: 22.5.3.2.2
Parent bin: Vesicle trafficking > multi-pathway trafficking regulation > target membrane fusion > regulation

Genes assigned to this bin (1):
- LOC103627381 (myosin-9)
